NADH dehydrogenase in Bacteriovorax stolpii DSM 12778

Genome GCF_002872415.1 (Bdellovibrionota); 14 of 15 orthologous groups present.

- NuoB, NADH:ubiquinone oxidoreductase 20 kD subunit (chain B) or related Fe-S oxidoreductase (COG0377; EC 7.1.1.2): C0V70_RS06715 (WP_102243100.1, 160 aa), C0V70_RS11805 (WP_102244063.1, 195 aa)
  a ubiquinone + NADH + 5 H(+)(in) = a ubiquinol + NAD(+) + 4 H(+)(out)
- NuoD, NADH:ubiquinone oxidoreductase 49 kD subunit (chain D) (COG0649; EC 7.1.1.2): C0V70_RS06725 (WP_166637354.1, 387 aa), C0V70_RS11800 (WP_102244062.1, 568 aa)
  a ubiquinone + NADH + 5 H(+)(in) = a ubiquinol + NAD(+) + 4 H(+)(out)
- NuoK, NADH:ubiquinone oxidoreductase subunit 11 or 4L (chain K) (COG0713; EC 7.1.1.2): C0V70_RS00130 (WP_102241833.1, 101 aa), C0V70_RS00165 (WP_102241840.1, 98 aa)
  a ubiquinone + NADH + 5 H(+)(in) = a ubiquinol + NAD(+) + 4 H(+)(out)
- NuoA, NADH:ubiquinone oxidoreductase subunit 3 (chain A) (COG0838; EC 7.1.1.2): C0V70_RS00115 (WP_102241830.1, 144 aa), C0V70_RS00150 (WP_102241837.1, 119 aa)
  a ubiquinone + NADH + 5 H(+)(in) = a ubiquinol + NAD(+) + 4 H(+)(out)
- NuoJ, NADH:ubiquinone oxidoreductase subunit 6 (chain J) (COG0839; EC 7.1.1.2): C0V70_RS00125 (WP_102241832.1, 178 aa), C0V70_RS00160 (WP_102241839.1, 172 aa)
  a ubiquinone + NADH + 5 H(+)(in) = a ubiquinol + NAD(+) + 4 H(+)(out)
- NuoC, NADH:ubiquinone oxidoreductase 27 kD subunit (chain C) (COG0852; EC 7.1.1.2): C0V70_RS06720 (WP_208107813.1, 207 aa), C0V70_RS11800 (WP_102244062.1, 568 aa)
  a ubiquinone + NADH + 5 H(+)(in) = a ubiquinol + NAD(+) + 4 H(+)(out)
- NuoH, NADH:ubiquinone oxidoreductase subunit 1 (chain H) (COG1005; EC 7.1.1.2): C0V70_RS00120 (WP_102241831.1, 398 aa), C0V70_RS00155 (WP_102241838.1, 349 aa)
  a ubiquinone + NADH + 5 H(+)(in) = a ubiquinol + NAD(+) + 4 H(+)(out)
- NuoN, NADH:ubiquinone oxidoreductase subunit 2 (chain N) (COG1007; EC 7.1.1.2): C0V70_RS00145 (WP_102241836.1, 488 aa), C0V70_RS00180 (WP_102241843.1, 460 aa)
  a ubiquinone + NADH + 5 H(+)(in) = a ubiquinol + NAD(+) + 4 H(+)(out)
- NuoM, NADH:ubiquinone oxidoreductase subunit 4 (chain M) (COG1008; EC 7.1.1.2): C0V70_RS00140 (WP_102241835.1, 510 aa), C0V70_RS00175 (WP_102241842.1, 494 aa)
  a ubiquinone + NADH + 5 H(+)(in) = a ubiquinol + NAD(+) + 4 H(+)(out)
- NuoL, Membrane H+-translocase/NADH:ubiquinone oxidoreductase subunit 5 (chain L)/Multisubunit Na+/H+ antiporter, MnhA subunit (COG1009; EC 7.1.1.2): C0V70_RS00135 (WP_102241834.1, 721 aa), C0V70_RS00170 (WP_102241841.1, 661 aa)
  a ubiquinone + NADH + 5 H(+)(in) = a ubiquinol + NAD(+) + 4 H(+)(out)
- NuoG, NADH dehydrogenase/NADH:ubiquinone oxidoreductase 75 kD subunit (chain G) (COG1034; EC 7.1.1.2): C0V70_RS11785 (WP_102244060.1, 477 aa)
  a ubiquinone + NADH + 5 H(+)(in) = a ubiquinol + NAD(+) + 4 H(+)(out)
- NuoI, Formate hydrogenlyase subunit 6/NADH:ubiquinone oxidoreductase 23 kD subunit (chain I) (COG1143; EC 7.1.1.2): C0V70_RS06730 (WP_102243101.1, 174 aa), C0V70_RS07110 (WP_158649607.1, 559 aa), C0V70_RS11780 (WP_102244059.1, 175 aa), C0V70_RS18480 (WP_102245342.1, 141 aa), C0V70_RS18535 (WP_102245353.1, 67 aa)
  a ubiquinone + NADH + 5 H(+)(in) = a ubiquinol + NAD(+) + 4 H(+)(out)
- NuoF, NADH:ubiquinone oxidoreductase, NADH-binding 51 kD subunit (chain F) (COG1894; EC 7.1.1.2): C0V70_RS11790 (WP_208107743.1, 433 aa)
  a ubiquinone + NADH + 5 H(+)(in) = a ubiquinol + NAD(+) + 4 H(+)(out)
- NuoE, NADH:ubiquinone oxidoreductase 24 kD subunit (chain E) (COG1905; EC 7.1.1.2): C0V70_RS11795 (WP_102244061.1, 170 aa)
  a ubiquinone + NADH + 5 H(+)(in) = a ubiquinol + NAD(+) + 4 H(+)(out)
Not found in this genome: NDUFA12 (COG3761)
